Aromatic amino acid biosynthesis in Eubacterium siraeum DSM 15702

Genome GCA_025150425.1 (Clostridia); 11 of 23 orthologous groups present.

- AroG1, 3-deoxy-D-arabino-heptulosonate 7-phosphate (DAHP) synthase (COG0722; EC 2.5.1.54): NQ549_12110 (UWP25250.1, 342 aa)
- AroB, 3-dehydroquinate synthetase (COG0337; EC 4.2.3.4): NQ549_02390 (UWP25712.1, 369 aa)
- AroQ, 3-dehydroquinate dehydratase (COG0757; EC 4.2.1.10): NQ549_03315 (UWP25893.1, 142 aa)
- AroE, Shikimate 5-dehydrogenase (COG0169; EC 1.1.1.25): NQ549_11895 (UWP25207.1, 281 aa)
- AroK, Shikimate kinase (COG0703; EC 2.7.1.71): NQ549_01575 (UWP25552.1, 164 aa), NQ549_11900 (UWP25208.1, 197 aa)
- AroA, 5-enolpyruvylshikimate-3-phosphate synthase (COG0128; EC 2.5.1.19): NQ549_05525 (UWP26305.1, 405 aa)
- AroC, Chorismate synthase (COG0082; EC 4.2.3.5): NQ549_05520 (UWP26304.1, 358 aa)
- PheA, Chorismate mutase (COG1605; EC 5.4.99.5): NQ549_00680 (UWP25380.1, 381 aa)
- PheA2, Prephenate dehydratase (COG0077; EC 4.2.1.51): NQ549_00680 (UWP25380.1, 381 aa)
- TyrA, Prephenate dehydrogenase (COG0287; EC 1.3.1.12): NQ549_07370 (UWP24365.1, 287 aa)
- TrpB2, Predicted alternative tryptophan synthase beta-subunit (paralog of TrpB) (COG1350; EC 4.2.1.20): NQ549_11935 (UWP25215.1, 457 aa)
Not found in this genome: AroGA (COG2876), AroG2 (COG3200), AroD (COG0710), AroK2 (COG1685), AroH (COG4401), TrpE (COG0147), PabA (COG0512), TrpD (COG0547), TrpF (COG0135), TrpC (COG0134), TrpA (COG0159), TrpB (COG0133)
